Phenylalanine metabolism in Selenomonas bovis 8 14 1
Subsystem of AGORA2 Selenomonas bovis 8 14 1, a genome-scale metabolic model of Selenomonas bovis 8 14 1, version 2.01. It holds 11 reactions and 14 genes.

- D-Erythrose 4-phosphate + H2O + Phosphoenolpyruvate -> 2-Dehydro-3-deoxy-D-arabino-heptonate 7-phosphate + phosphate in the cytosol. 3-deoxy-D-arabino-heptulosonate 7-phosphate synthetase (EC 4.1.2.15), encoded by unknown genes and (T485_RS0111150 or T485_RS0107865).
- 2-Dehydro-3-deoxy-D-arabino-heptonate 7-phosphate -> 3-Dehydroquinate + phosphate in the cytosol. 3-dehydroquinate synthase (EC 4.2.3.4), encoded by T485_RS0105340.
- 3-Dehydroquinate -> 3-Dehydroshikimate + H2O in the cytosol. 3-dehydroquinate dehydratase, irreversible (EC 4.2.1.10), encoded by T485_RS0101695.
- 3-Dehydroshikimate + H+ + NADPH <-> NADP+ + Shikimate in the cytosol. shikimate dehydrogenase (EC 1.1.1.25), encoded by T485_RS0101835.
- ATP + Shikimate -> ADP + H+ + Shikimate 5-phosphate in the cytosol. shikimate kinase (EC 2.7.1.71), encoded by T485_RS0105335.
- Phosphoenolpyruvate + Shikimate 5-phosphate <-> 5-O-(1-Carboxyvinyl)-3-phosphoshikimate + phosphate in the cytosol. 3-phosphoshikimate 1-carboxyvinyltransferase (EC 2.5.1.19), encoded by T485_RS0104595.
- 5-O-(1-Carboxyvinyl)-3-phosphoshikimate -> chorismate + phosphate in the cytosol. chorismate synthase (EC 4.2.3.5), encoded by T485_RS0105330.
- chorismate -> Prephenate in the cytosol. chorismate mutase (EC 5.4.99.5), encoded by T485_RS0107525.
- L-Arogenate + Oxaloacetate <-> L-aspartate + Prephenate in the cytosol. L-arogenate:2-oxoglutarate aminotransferase (EC 2.6.1.57), encoded by T485_RS0101940 or T485_RS0101630.
- H+ + Prephenate -> CO2 + H2O + keto-phenylpyruvate in the cytosol. prephenate dehydratase (EC 4.2.1.51), encoded by T485_RS0107860 or T485_RS0111345.
- 2-Oxoglutarate + L-phenylalanine <-> L-glutamate + keto-phenylpyruvate in the cytosol. Phenylalanine Transaminase (EC 2.6.1.1, 2.6.1.42, 2.6.1.5, 2.6.1.57, 2.6.1.58, 2.6.1.9), encoded by (T485_RS0101630 or T485_RS0101940) or (T485_RS0102155 and unknown gene).

Genes: T485_RS0107525, T485_RS0105330, T485_RS0111150, T485_RS0107865, T485_RS0105340, T485_RS0101695, T485_RS0101940, T485_RS0101630, T485_RS0102155, T485_RS0107860, T485_RS0111345, T485_RS0104595, T485_RS0101835, T485_RS0105335